Organism: Bacteroides intestinalis
Category: Metabolite Pathway / Metabolic
Propagated by homology from SMP0290493

## Proteins
Hydrogen peroxide-inducible genes activator; DNA-directed RNA polymerase; DNA-directed RNA polymerase subunit alpha; RpoA

## Genes in the diagram
DW712_07260, DWW10_25740, rpoB, rpoA, HMPREF2531_03888

## Compounds and other labels in the diagram
Catechol; NAD; NADH; Oxygen; Promoter; Salicylic acid; Water

## Description
The salAR operon in Acinetobacter sp. strain ADP1 is a sophisticated regulatory unit that plays a crucial role in the catabolism of salicylate, a compound that can originate from sources such as ethyl salicylate. When the concentration of salicylate in the environment reaches a high level, it acts as an inducer for the regulatory protein SalR. Upon its activation, SalR binds to the promoter region of the salAR operon, initiating the transcription of its genes. This process primarily enhances the expression of salA, which encodes salicylate hydroxylase. This enzyme catalyzes the conversion of salicylate into catechol, an important metabolic intermediate. Once produced, catechol is further processed by the catBCIJFD operon, which is integral to the subsequent degradation pathway. This operon facilitates the transformation of catechol into 3-Oxoadipate , which is then broken down into succinate. Succinate is a pivotal component that enters the tricarboxylic acid (TCA) cycle, thereby contributing to the organism’s energy production. Through this metabolic route, Acinetobacter sp. strain ADP1 not only efficiently utilizes salicylate and its derivatives as carbon sources but also integrates the breakdown products into its broader energy-generating pathways. This seamless transition from salicylate to catechol and subsequently to succinate underscores the intricacy and efficiency of metabolic regulation in responses to environmental cues, illustrating the organism's ability to adapt to diverse substrates and optimize its energy yield.

Pathway: Catabolism of salicylate esters (SalAR Operon activation) (SMP0646742)